3-deoxy-D-manno-octulosonate biosynthesis in Aliirhizobium smilacinae

Class: Carbohydrate biosynthesis. Proteins placed by automatic annotation (unreviewed entries).

Sub-pathway: 3-deoxy-D-manno-octulosonate from D-ribulose 5-phosphate
Step 2 of 3: 3-deoxy-8-phosphooctulonate synthase (EC 2.5.1.55). Genes: kdsA (FHP24_18980, A0A5C4XF73), kdsA (FHP24_08130, A0A5C4XRS4)
  D-arabinose 5-phosphate + phosphoenolpyruvate + H2O = 3-deoxy-alpha-D-manno-2-octulosonate-8-phosphate + phosphate [RHEA:14053]
